Target: Sars1
Organism: Mus musculus (translated from human by orthology)
Evidence: text mining, prediction, high-throughput screens or automatic expansion of pathway diagrams; not curated as such by hand
Identifier: Q8C483

Text-mined or predicted regulation:
Transcription factors without a cited paper, each regulates transcription of Sars1: Cebpa, E2f1, Egr1, Esr1, Ets1, Fos, Foxp1, Gata3, Mitf, Stat1, Tfap2c [PAZAR, DoRothEA confidence D]; Cebpb, Nrf1 [ENCODE-proximal]; Irf2, Klf1, Klf9, Lef1, Srebf1, Zhx1 [ReMap, DoRothEA confidence D]; Myc [RegNetwork, TRED, DoRothEA confidence D]